L-valine biosynthesis in Koleobacter methoxysyntrophicus

Class: Amino-acid biosynthesis. Proteins placed by automatic annotation (unreviewed entries).

Sub-pathway: L-valine from pyruvate
Step 1 of 4: acetolactate synthase (EC 2.2.1.6). Genes: ilvH_1 (H0A61_00175, A0A8A0RJP3), ilvB_2 (H0A61_02705, A0A8A0RPI6), ilvB_3 (H0A61_02712, A0A8A0RS38), ilvH_2 (H0A61_02711, A0A8A0RSJ1)
  2 pyruvate + H(+) = (2S)-2-acetolactate + CO2 [RHEA:25249]
Step 2 of 4: ketol-acid reductoisomerase (NADP(+)) (EC 1.1.1.86); ketol-acid reductoisomerase [NAD(P)(+)] (EC 1.1.1.383). Genes: ilvC (H0A61_02710, A0A8A0RT30)
  (2R)-2,3-dihydroxy-3-methylbutanoate + NADP(+) = (2S)-2-acetolactate + NADPH + H(+) [RHEA:22068]
  (2R,3R)-2,3-dihydroxy-3-methylpentanoate + NADP(+) = (S)-2-ethyl-2-hydroxy-3-oxobutanoate + NADPH + H(+) [RHEA:13493]
Step 3 of 4: dihydroxy-acid dehydratase (EC 4.2.1.9). Genes: ilvD (H0A61_00745, A0A8A0RJM9)
  (2R,3R)-2,3-dihydroxy-3-methylpentanoate = (S)-3-methyl-2-oxopentanoate + H2O [RHEA:27694]
  (2R)-2,3-dihydroxy-3-methylbutanoate = 3-methyl-2-oxobutanoate + H2O [RHEA:24809]
Step 4 of 4: branched-chain-amino-acid transaminase (EC 2.6.1.42). Genes: ilvE (H0A61_02704, A0A8A0RRZ8)
  L-valine + 2-oxoglutarate = 3-methyl-2-oxobutanoate + L-glutamate [RHEA:24813]
  L-leucine + 2-oxoglutarate = 4-methyl-2-oxopentanoate + L-glutamate [RHEA:18321]
  L-isoleucine + 2-oxoglutarate = (S)-3-methyl-2-oxopentanoate + L-glutamate [RHEA:24801]
